MapMan bin: RNA processing > messenger ribonucleoprotein particle (mRNP) > mRNP export > TREX/THO mRNP trafficking complex
Species: Ostreococcus lucimarinus
Database: MapMan bin assignment (Mercator4 X4, Ensembl Plants 39)
Identifier: 16.9.1.1
Parent bin: RNA processing > messenger ribonucleoprotein particle (mRNP) > mRNP export
Child terms with annotated genes: RNA processing > messenger ribonucleoprotein particle (mRNP) > mRNP export > TREX/THO mRNP trafficking complex > THO subcomplex (5); RNA processing > messenger ribonucleoprotein particle (mRNP) > mRNP export > TREX/THO mRNP trafficking complex > ALY/Tho4 mRNA-binding adaptor component (1); RNA processing > messenger ribonucleoprotein particle (mRNP) > mRNP export > TREX/THO mRNP trafficking complex > UAP56 helicase component (1); RNA processing > messenger ribonucleoprotein particle (mRNP) > mRNP export > TREX/THO mRNP trafficking complex > CIP29/Tho1 component (1)

RNA processing > messenger ribonucleoprotein particle (mRNP) > mRNP export > TREX/THO mRNP trafficking complex > THO subcomplex (5):
Tho2, OSTLU_14373, OSTLU_92073, OSTLU_30768, OSTLU_16977

RNA processing > messenger ribonucleoprotein particle (mRNP) > mRNP export > TREX/THO mRNP trafficking complex > ALY/Tho4 mRNA-binding adaptor component (1):
- OSTLU_29370 (hypothetical protein)

RNA processing > messenger ribonucleoprotein particle (mRNP) > mRNP export > TREX/THO mRNP trafficking complex > UAP56 helicase component (1):
OSTLU_89708

RNA processing > messenger ribonucleoprotein particle (mRNP) > mRNP export > TREX/THO mRNP trafficking complex > CIP29/Tho1 component (1):
- OSTLU_13635 (predicted protein)
